Pathway: Toluene degradation - Xylanimonas allomyrinae
KEGG pathway xyl00623
Organism: Xylanimonas allomyrinae (Prokaryotes > Bacteria > Actinomycetota > Xylanimonas)
Projected from a reference pathway through KEGG orthologs, so not all of it need apply to this organism.
Only part of this genome's gene assignments is listed here.
Class: Metabolism > Xenobiotics biodegradation and metabolism

Reactions:
* Benzyl alcohol => Benzaldehyde. Benzyl alcohol + NAD+ <=> Benzaldehyde + NADH + H+ (R01763, EC 1.1.1.90). Catalysed by aryl-alcohol dehydrogenase: ET495_11915.
* 3-Cresol => 2,3-Dihydroxytoluene. 3-Cresol + Oxygen + NADPH + H+ <=> 2,3-Dihydroxytoluene + NADP+ + H2O (R03566, EC 1.14.13.7). Catalysed by phenol 2-monooxygenase (NADPH): ET495_05320.
